L-arginine biosynthesis in Candidatus Velamenicoccus archaeovorus

Class: Amino-acid biosynthesis. Proteins placed by automatic annotation (unreviewed entries).

Sub-pathway: N(2)-acetyl-L-ornithine from L-glutamate
Step 1 of 4: amino-acid N-acetyltransferase (EC 2.3.1.1); glutamate N-acetyltransferase (EC 2.3.1.35). Genes: argJ (BU251_05340, A0A410P4R5)
  L-glutamate + acetyl-CoA = N-acetyl-L-glutamate + CoA + H(+) [RHEA:24292]
  N(2)-acetyl-L-ornithine + L-glutamate = N-acetyl-L-glutamate + L-ornithine [RHEA:15349]
Step 2 of 4: acetylglutamate kinase (EC 2.7.2.8). Genes: argB (BU251_05335, A0A410P5E1)
  N-acetyl-L-glutamate + ATP = N-acetyl-L-glutamyl 5-phosphate + ADP [RHEA:14629]
Step 3 of 4: N-acetyl-gamma-glutamyl-phosphate reductase (EC 1.2.1.38). Genes: argC (BU251_05345, A0A410P4U7)
  N-acetyl-L-glutamate 5-semialdehyde + phosphate + NADP(+) = N-acetyl-L-glutamyl 5-phosphate + NADPH + H(+) [RHEA:21588]
Step 4 of 4: acetylornithine transaminase (EC 2.6.1.11). Genes: argD (BU251_05330, A0A410P4Z4)
  N(2)-acetyl-L-ornithine + 2-oxoglutarate = N-acetyl-L-glutamate 5-semialdehyde + L-glutamate [RHEA:18049]

Sub-pathway: carbamoyl phosphate from bicarbonate
Step 1 of 1: carbamoyl-phosphate synthase (glutamine-hydrolyzing) (EC 6.3.5.5). Genes: carA (BU251_08280, A0A410P693)
  hydrogencarbonate + L-glutamine + 2 ATP + H2O = carbamoyl phosphate + L-glutamate + 2 ADP + phosphate + 2 H(+) [RHEA:18633]
  L-glutamine + H2O = L-glutamate + NH4(+) [RHEA:15889]
Step 1 of 1: carbamoyl-phosphate synthase (glutamine-hydrolyzing) (EC 6.3.5.5); carbamoyl-phosphate synthase (ammonia) (EC 6.3.4.16). Genes: carB (BU251_01710, A0A410P356), carB (BU251_08275, A0A410P699)
  hydrogencarbonate + L-glutamine + 2 ATP + H2O = carbamoyl phosphate + L-glutamate + 2 ADP + phosphate + 2 H(+) [RHEA:18633]
  hydrogencarbonate + NH4(+) + 2 ATP = carbamoyl phosphate + 2 ADP + phosphate + 2 H(+) [RHEA:18029]

Sub-pathway: L-arginine from L-ornithine and carbamoyl phosphate
Step 2 of 3: argininosuccinate synthase (EC 6.3.4.5). Genes: argG (BU251_05320, A0A410P541)
  L-citrulline + L-aspartate + ATP = 2-(N(omega)-L-arginino)succinate + AMP + diphosphate + H(+) [RHEA:10932]
Step 3 of 3: argininosuccinate lyase (EC 4.3.2.1). Genes: argH (BU251_05315, A0A410P4Z3)
  2-(N(omega)-L-arginino)succinate = fumarate + L-arginine [RHEA:24020]
